Lysine biosynthesis in Proteiniclasticum ruminis DSM 24773
Subsystem of EMBL GEMs Proteiniclasticum ruminis DSM 24773, a genome-scale metabolic model of Proteiniclasticum ruminis DSM 24773. It holds 3 reactions and 2 genes.
The model file names no subsystems; reactions are grouped by the subsystem or pathway that their identifiers have in BiGG, VMH, KEGG or MetaCyc, so a group may be only a fragment of its pathway.

- Acetyl-CoA + H2O + 2,3,4,5-Tetrahydrodipicolinate → Coenzyme A + N-Acetyl-L-2-amino-6-oxopimelate in the cytosol. L-2,3,4,5-tetrahydrodipicolinate N2-acetyltransferase (EC 2.3.1.89), encoded by WP_031573960.1.
- L-Glutamate + N-Acetyl-L-2-amino-6-oxopimelate ⇌ 2-Oxoglutarate + N6-Acetyl-LL-2,6-diaminoheptanedioate in the cytosol. E N-acetyl-L,L-diaminopimelate aminotransferase (EC 2.6.1.-), encoded by WP_031573957.1.
- H2O + N6-Acetyl-LL-2,6-diaminoheptanedioate ⇌ LL-2,6-Diaminoheptanedioate + Acetate in the cytosol. N-acetyl-L,L-diaminopimelate deacetylase (EC 3.5.1.47), no gene assigned.